L-methionine biosynthesis via salvage pathway in Senegalimassilia faecalis

Class: Amino-acid biosynthesis. Proteins placed by automatic annotation (unreviewed entries).

Other members. Genes: ET524_02405 (A0A4Q2K4H8)
